(S)-allantoin degradation in Sporomusa malonica

Class: Nitrogen metabolism. Proteins placed by automatic annotation (unreviewed entries).

Sub-pathway: allantoate from (S)-allantoin
Step 1 of 1: allantoinase (EC 3.5.2.5). Genes: allB (SAMN04488500_11737, A0A1W2DQC6)
  (S)-allantoin + H2O = allantoate + H(+) [RHEA:17029]
